AGORA2 Veillonella atypica ACS 134 V Col7a: Fructose and mannose metabolism
Organism: Veillonella atypica ACS 134 V Col7a
7 reactions and 14 genes.

reaction | equation | compartment | EC | gene rule | PMID
ALLULPE: Allulose 6-phosphate epimerase | Allulose 6-phosphate <=> D-Fructose 6-phosphate | cytosol | 5.1.3, 5.1.3.- | HMPREF9684_RS06185 | -
ADP1P: ADP:D-fructose-6-phosphate 1-phosphotransferase | ADP + D-Fructose 6-phosphate <=> AMP + D-Fructose 1,6-bisphosphate + H+ | cytosol | - | WP_005381460.1 or HMPREF9684_RS09660 or HMPREF9684_RS08015 | -
FBA2: D-Fructose 1-Phosphate D-Glyceraldehyde-3-Phosphate-Lyase | D-Fructose 1-phosphate <=> Dihydroxyacetone phosphate + D-Glyceraldehyde | cytosol | 4.1.2.13 | HMPREF9684_RS00620 | -
TRIOK: Triokinase | ATP + D-Glyceraldehyde => ADP + Glyceraldehyde 3-phosphate + H+ | cytosol | 2.7.1.28 | HMPREF9684_RS04740 or HMPREF9684_RS04655 or HMPREF9684_RS04610 | -
FK: Fucokinase | ATP + L-fucose => ADP + L-Fucose 1-phosphate + H+ | cytosol | 2.7.1.52 | HMPREF9684_RS07445 or WP_005381296.1 | -
SCALDOR: salicylaldehyde:NAD+ oxidoreductase | H2O + NAD+ + Salicylaldehyde <=> 2 H+ + NADH + Salicylic acid, o-Hydroxybenzoic acid | cytosol | - | WP_005379771.1 or HMPREF9684_RS02405 | -
XYLI2: xylose isomerase | D-glucose <=> D-Fructose | cytosol | 5.3.1.5 | WP_005381077.1 or HMPREF9684_RS06070 | -